Exchange and demand reactions in Angelakisella massiliensis Marseille P3217
Subsystem of EMBL GEMs Angelakisella massiliensis Marseille P3217, a genome-scale metabolic model of Angelakisella massiliensis Marseille P3217. It holds 141 reactions.

Boundary reactions, extracellular space, both ways: D-Glucose; H2O; Meso-2,6-Diaminoheptanedioate; H+; Bicarbonate; 2-Oxobutanoate; 2-Phosphoglycolate; L-Leucine; 3 Hydroxyphenylacetic acid; 3-Methylbutanoic acid; 3-Oxoadipate; L-alanine-D-glutamate-meso-2,6-diaminoheptanedioate; L-Alanine; Chloride; Dextrin; L-Arabinose; Acetaldehyde; Acetate; Choline; N-Acetyl-D-mannosamine; Phosphate; Riboflavin; Ammonium; Agmatine; L-Malate; D-Alanyl-D-alanine; L-Asparagine; D-Alanine; L-Glutamine; Glycine; L-Threonine; L-Arginine; Cys-Gly; Maltose; N-Acetyl-D-glucosamine(anhydrous)N-Acetylmuramic acid; D Arabinose; Fe3+; L-Lysine; Ornithine; L-Aspartate; Potassium; L-Proline; Methanol; Butyrate (n-C4:0); Calcium; 1,5-Diaminopentane; Catechol; Citrate; Magnesium; Mn2+; Co2+; Zinc; CO2; Coenzyme A; Cytosine; Cu2+; O2; L-Glutamate; Cytidine; Decanoate (n-C10:0); D-Serine; D-Galacturonate; Ethanol; H2; Fe2+; Enterochelin; Fe-enterobactin; Formamide; Folate; D-Fructose; Fructoselysine; D-Fructuronate; D-Galactose; Galactitol; D-Gluconate; D-Glucuronate; Glycerol 3-phosphate; Glycine betaine; Glycerol; Guanine; Hydrogen sulfide; Protoheme; 4-Hydroxyphenylacetate; Hypoxanthine; Taurine; Isocitrate; Indole 3 acetaldehyde; L-Isoleucine; Myo-Inositol; Lactose; Lipoate; L-Lactate; Maltoheptaose; D-Mannose 1-phosphate; Two linked disacharide pentapeptide murein units (uncrosslinked, middle of chain); Two disacharide linked murein units, pentapeptide crosslinked tetrapeptide (A2pm->D-ala) (middle of chain); Two disacharide linked murein units, pentapeptide corsslinked tripeptide (A2pm->A2pm) (middle of chain); Three linked disacharide pentapeptide murein units (uncrosslinked, middle of chain); Three disacharide linked murein units (pentapeptide crosslinked tetrapeptide (A2pm->D-ala) tetrapeptide corsslinked tetrapeptide (A2pm->D-ala)) (middle of chain); Two disacharide linked murein units, tetrapeptide corsslinked tetrapeptide (A2pm->D-ala) (middle of chain); Three disacharide linked murein units (tetrapeptide crosslinked tetrapeptide (A2pm->D-ala) & tetrapeptide corsslinked tetrapeptide (A2pm->D-ala)) (middle of chain); Two linked disacharide pentapeptide and tetrapeptide murein units (uncrosslinked, middle of chain); Two linked disacharide tetrapeptide murein units (uncrosslinked, middle of chain); Two linked disacharide tetrapeptide and tripeptide murein units (uncrosslinked, middle of chain); Two linked disacharide pentapeptide and tripeptide murein units (uncrosslinked, middle of chain); Melibiose; Molybdate; Undecaprenyl-diphospho-N-acetylmuramoyl-(N-acetylglucosamine)-L-ala-D-glu-meso-2,6-diaminopimeloyl-D-ala-D-ala; Undecaprenyl diphosphate; NMN; Nitrite; N Ribosylnicotinamide C11H15N2O5; Nitrate; Undecaprenyl diphosphate galactose-rhamnose-mannose-abequose-acetyl; Octanoate (n-C8:0); L Ornithine; Phenylacetic acid; (R)-Pantothenate; Propionate (n-C3:0); Putrescine; Pyridoxine; Pyruvate; Sulfate; L-Tryptophan; L-Valine; Raffinose; Spermidine; D-Ribose; Salmochelin-S4-Fe-III; Salmochelin-S4; Sulfur; Toluene; Trehalose; Undecaprenyl phosphate; Uracil; L-Xylulose.

Boundary reactions, cytosol, leaves the system: 4-Hydroxy-benzyl alcohol; 5'-deoxyribose; Bis-molybdopterin guanine dinucleotide; 4-hydroxy-5-methyl-3(2H)-furanone; Lipoate (protein bound).